A KEGG organism pathway
Organism: Paracoccus seriniphilus (Prokaryotes > Bacteria > Alphaproteobacteria > Paracoccus)
Genes are placed on KEGG's reference pathway by orthology. The organism may not use every step.

[Reactions]
* L-Glutamate => L-Glutamyl 5-phosphate. ATP + L-Glutamate <=> ADP + L-Glutamyl 5-phosphate (R00239, EC 2.7.2.11). Catalysed by glutamate 5-kinase: JHW44_05955.
* L-Glutamyl 5-phosphate => L-Glutamate 5-semialdehyde. L-Glutamate 5-semialdehyde + Orthophosphate + NADP+ <=> L-Glutamyl 5-phosphate + NADPH + H+ (R03313, EC 1.2.1.41). Catalysed by glutamate-5-semialdehyde dehydrogenase: JHW44_19090.

This pathway is Carbapenem biosynthesis - Paracoccus seriniphilus.
KEGG pathway psew00332
Class: Metabolism > Biosynthesis of other secondary metabolites
